Folate Metabolism in Mitsuaria chitosanitabida NBRC 102408
Subsystem of EMBL GEMs Mitsuaria chitosanitabida NBRC 102408, a genome-scale metabolic model of Mitsuaria chitosanitabida NBRC 102408. It holds 11 reactions and 9 genes.
The model file names no subsystems; reactions are grouped by the subsystem or pathway that their identifiers have in BiGG, VMH, KEGG or MetaCyc, so a group may be only a fragment of its pathway.

1. Alkaline phosphatase  Dihydroneopterin, EC 3.1.3.1
   2-Amino-4-hydroxy-6-(erythro-1,2,3-trihydroxypropyl)dihydropteridine triphosphate + 3 H2O → Dihydroneopterin + 2 H+ + 3 Phosphate  (cytosol)
   Genes: WP_067069838.1

2. Folate reductase, EC 1.5.1.3
   NADPH + Folate → 7,8-Dihydrofolate + NADP+  (cytosol)
   Genes: WP_067065098.1

3. Glycolaldehyde dehydrogenase, EC 1.2.1.21
   Glycolaldehyde + H2O + NAD+ → Glycolate + 2 H+ + NADH  (cytosol)

4. 2-amino-4-hydroxy-6-hydroxymethyldihydropteridine diphosphokinase
   ATP + 2 Amino 4 hydroxy 6 hydroxymethyl 7 8 dihydropteridine → AMP + H+ + 2 Amino 4 hydroxy 6 hydroxymethyl 7 8 dihydropteridine diphosphate  (cytosol)
   Genes: WP_067066711.1

5. Dihydropteroate synthase, EC 2.5.1.15
   4-Aminobenzoate + 2 Amino 4 hydroxy 6 hydroxymethyl 7 8 dihydropteridine diphosphate → Dihydropteroate + Diphosphate  (cytosol)
   Genes: WP_067064265.1 or WP_067066711.1

6. Methylenetetrahydrofolate dehydrogenase (NADP), EC 1.5.1.5
   5,10-Methylenetetrahydrofolate + NADP+ ⇌ 5,10-Methenyltetrahydrofolate + NADPH  (cytosol)
   Genes: WP_067062107.1

7. Methenyltetrahydrofolate cyclohydrolase, EC 3.5.4.9
   H2O + 5,10-Methenyltetrahydrofolate ⇌ 10-Formyltetrahydrofolate + H+  (cytosol)
   Genes: WP_067062107.1

8. Formyltetrahydrofolate deformylase, EC 3.5.1.10
   10-Formyltetrahydrofolate + H2O → Formate + H+ + 5,6,7,8-Tetrahydrofolate  (cytosol)
   Genes: WP_067069103.1

9. Tetrahydrofolate aminomethyltransferase, EC 2.1.2.10
   H2O + 5,10-Methenyltetrahydrofolate → 5-Formyltetrahydrofolate + H+  (cytosol)
   Genes: WP_067067407.1

10. 5 formethyltetrahydrofolate cyclo ligase, EC 6.3.3.2
   5-Formyltetrahydrofolate + ATP → ADP + 5,10-Methenyltetrahydrofolate + Phosphate  (cytosol)
   Genes: WP_067065312.1

11. 5 10 methylenetetrahydrofolatereductase  NADPH, EC 1.5.1.20
   2 H+ + 5,10-Methylenetetrahydrofolate + NADPH → 5-Methyltetrahydrofolate + NADP+  (cytosol)
   Genes: WP_067065318.1

Genes: WP_067069838.1, WP_067064265.1, WP_067066711.1, WP_067065098.1, WP_067065312.1, WP_067069103.1, WP_067062107.1, WP_067065318.1, WP_067067407.1